Clusters of the STRING functional association network
Organism: Papaver somniferum

Pentose-phosphate shunt, and Ribose-phosphate pyrophosphokinase, bacterial-type: C5167_036780, C5167_041025, C5167_041144, C5167_017695, C5167_018306, C5167_018192, C5167_019660, C5167_020116, C5167_019873, C5167_020495, C5167_021372, C5167_012308, C5167_015355, C5167_006564, C5167_005881, C5167_005715, C5167_007176, C5167_021789, C5167_021909, C5167_007109, C5167_007042, C5167_021774, C5167_021903, C5167_022809, C5167_022471, C5167_022628, C5167_032275, C5167_011342, C5167_033206, C5167_033614, C5167_034026, C5167_048015, C5167_035608, C5167_050030, C5167_000767, C5167_000769, C5167_043087, C5167_043560, C5167_044570, C5167_044286, C5167_045938
Pentose-phosphate shunt: C5167_041144, C5167_017695, C5167_019660, C5167_020495, C5167_012308, C5167_015355, C5167_006564, C5167_005881, C5167_005715, C5167_007176, C5167_021789, C5167_021909, C5167_007109, C5167_007042, C5167_021774, C5167_021903, C5167_022809, C5167_022471, C5167_032275, C5167_033206, C5167_033614, C5167_034026, C5167_048015, C5167_035608, C5167_050030, C5167_000767, C5167_000769, C5167_043087, C5167_043560, C5167_044286
Pentose-phosphate shunt: C5167_041144, C5167_017695, C5167_019660, C5167_020495, C5167_012308, C5167_015355, C5167_006564, C5167_005881, C5167_005715, C5167_007176, C5167_021789, C5167_021774, C5167_021903, C5167_022809, C5167_022471, C5167_032275, C5167_033614, C5167_034026, C5167_048015, C5167_035608, C5167_000767, C5167_000769, C5167_043087, C5167_043560, C5167_044286
Pentose-phosphate shunt: C5167_041144, C5167_019660, C5167_020495, C5167_015355, C5167_006564, C5167_005715, C5167_007176, C5167_021789, C5167_021774, C5167_021903, C5167_022809, C5167_022471, C5167_048015, C5167_000769, C5167_043560, C5167_044286
6-Phosphogluconolactonase, and D-gluconate catabolic process: C5167_041144, C5167_019660, C5167_006564, C5167_005715, C5167_007176, C5167_021789, C5167_021774, C5167_021903, C5167_022471, C5167_000769
6-Phosphogluconolactonase, and D-gluconate catabolic process: C5167_041144, C5167_019660, C5167_005715, C5167_007176, C5167_022471
Pentose-phosphate shunt, non-oxidative branch, and Pentose shunt: C5167_020495, C5167_015355, C5167_022809, C5167_043560, C5167_044286
Pentose-phosphate shunt, non-oxidative branch, and 6-phosphogluconate dehydrogenase, C-terminal: C5167_012308, C5167_033614, C5167_034026, C5167_035608, C5167_000767
Ribose 5-phosphate isomerase A (phosphoriboisomerase A), and Ribose-phosphate pyrophosphokinase, bacterial-type: C5167_036780, C5167_041025, C5167_018306, C5167_018192, C5167_020116, C5167_019873, C5167_021372, C5167_022628, C5167_011342, C5167_044570, C5167_045938
Ribose-phosphate pyrophosphokinase, bacterial-type, and Ribokinase: C5167_036780, C5167_041025, C5167_021372, C5167_044570, C5167_045938
Signaling by Retinoic Acid, and Tricarboxylic acid cycle enzyme complex: C5167_037160, C5167_038011, C5167_038368, C5167_039187, C5167_039188, C5167_017190, C5167_017401, C5167_018317, C5167_017209, C5167_020559, C5167_013002, C5167_012686, C5167_013318, C5167_015096, C5167_014957, C5167_015374, C5167_006375, C5167_006954, C5167_006757, C5167_006381, C5167_022305, C5167_006940, C5167_022051, C5167_024180, C5167_023267, C5167_024735, C5167_009025, C5167_009764, C5167_009390, C5167_008772, C5167_009382, C5167_010898, C5167_010567, C5167_032040, C5167_033793, C5167_033989, C5167_033396, C5167_034589, C5167_048974, C5167_050559, C5167_050298, C5167_000664, C5167_000651, C5167_003064, C5167_002292, C5167_003861, C5167_042783, C5167_043920, C5167_043321, C5167_044614, C5167_046090, C5167_046599, C5167_046601, C5167_046591, C5167_046781
Signaling by Retinoic Acid, and Tricarboxylic acid cycle enzyme complex: C5167_037160, C5167_038011, C5167_038368, C5167_039187, C5167_039188, C5167_017190, C5167_017401, C5167_018317, C5167_017209, C5167_020559, C5167_013002, C5167_012686, C5167_013318, C5167_015096, C5167_015374, C5167_006375, C5167_006954, C5167_006757, C5167_006381, C5167_022305, C5167_006940, C5167_022051, C5167_024180, C5167_023267, C5167_024735, C5167_009764, C5167_009390, C5167_008772, C5167_009382, C5167_010898, C5167_010567, C5167_032040, C5167_033793, C5167_033989, C5167_033396, C5167_034589, C5167_048974, C5167_050559, C5167_050298, C5167_000664, C5167_003064, C5167_002292, C5167_003861, C5167_042783, C5167_043321, C5167_044614, C5167_046090, C5167_046599, C5167_046591, C5167_046781
acetyl-CoA biosynthetic process from pyruvate, and Tricarboxylic acid cycle enzyme complex: C5167_037160, C5167_038011, C5167_038368, C5167_039187, C5167_039188, C5167_017190, C5167_017401, C5167_020559, C5167_013002, C5167_013318, C5167_015096, C5167_015374, C5167_006375, C5167_006954, C5167_006757, C5167_006381, C5167_022305, C5167_006940, C5167_024180, C5167_023267, C5167_024735, C5167_009764, C5167_009390, C5167_008772, C5167_009382, C5167_010898, C5167_010567, C5167_032040, C5167_033793, C5167_033989, C5167_033396, C5167_034589, C5167_048974, C5167_050559, C5167_050298, C5167_000664, C5167_003064, C5167_002292, C5167_003861, C5167_042783, C5167_043321, C5167_044614, C5167_046090, C5167_046599, C5167_046781
acetyl-CoA biosynthetic process from pyruvate, and Tricarboxylic acid cycle enzyme complex: C5167_038011, C5167_038368, C5167_039187, C5167_039188, C5167_017190, C5167_020559, C5167_013002, C5167_013318, C5167_015096, C5167_006375, C5167_006757, C5167_006381, C5167_022305, C5167_006940, C5167_024180, C5167_023267, C5167_009764, C5167_009390, C5167_008772, C5167_009382, C5167_010898, C5167_010567, C5167_032040, C5167_033793, C5167_033989, C5167_033396, C5167_034589, C5167_048974, C5167_050559, C5167_050298, C5167_003064, C5167_002292, C5167_003861, C5167_042783, C5167_043321, C5167_044614, C5167_046090, C5167_046781
Citrate cycle (TCA cycle): C5167_038011, C5167_038368, C5167_039187, C5167_039188, C5167_017190, C5167_020559, C5167_013002, C5167_013318, C5167_015096, C5167_006375, C5167_006757, C5167_006381, C5167_022305, C5167_006940, C5167_024180, C5167_009764, C5167_008772, C5167_009382, C5167_010898, C5167_010567, C5167_032040, C5167_033793, C5167_033396, C5167_034589, C5167_048974, C5167_050559, C5167_003064, C5167_003861, C5167_042783, C5167_043321, C5167_044614, C5167_046781
Oxidoreductase activity, acting on the aldehyde or oxo group of donors, disulfide as acceptor, and e3 binding domain: C5167_038011, C5167_038368, C5167_013002, C5167_013318, C5167_015096, C5167_006375, C5167_006757, C5167_006381, C5167_022305, C5167_006940, C5167_024180, C5167_008772, C5167_010567, C5167_032040, C5167_033793, C5167_048974, C5167_003064, C5167_043321, C5167_044614
Pyruvate, and e3 binding domain: C5167_038368, C5167_013002, C5167_006375, C5167_006757, C5167_022305, C5167_006940, C5167_024180, C5167_010567, C5167_032040, C5167_033793, C5167_003064, C5167_044614
Pyruvate dehydrogenase (acetyl-transferring) E1 component, alpha subunit, subgroup y, and Pyruvate dehydrogenase E1 component subunit beta: C5167_038368, C5167_013002, C5167_006375, C5167_022305, C5167_032040, C5167_033793
Mitochondrial pyruvate dehydrogenase complex, and Pyruvate dehydrogenase (acetyl-transferring) E1 component, alpha subunit, subgroup y: C5167_006757, C5167_006940, C5167_024180, C5167_010567, C5167_003064, C5167_044614
Tricarboxylic acid cycle enzyme complex: C5167_039187, C5167_039188, C5167_017190, C5167_020559, C5167_009382, C5167_010898, C5167_034589, C5167_050559, C5167_003861, C5167_042783, C5167_046781
CoA-ligase: C5167_039188, C5167_020559, C5167_034589, C5167_050559, C5167_042783
Tricarboxylic acid cycle: C5167_038675, C5167_038154, C5167_038379, C5167_039712, C5167_039277, C5167_040747, C5167_040410, C5167_017006, C5167_017173, C5167_017489, C5167_017575, C5167_019122, C5167_013894, C5167_014223, C5167_006083, C5167_005915, C5167_006500, C5167_023177, C5167_024185, C5167_025242, C5167_008254, C5167_008857, C5167_008855, C5167_009339, C5167_011294, C5167_011024, C5167_010714, C5167_010715, C5167_033618, C5167_035207, C5167_035321, C5167_048203, C5167_003583, C5167_001631, C5167_003045, C5167_042993, C5167_043739, C5167_045111, C5167_045755, C5167_046761
Tricarboxylic acid metabolic process, and Succinate dehydrogenase activity: C5167_038675, C5167_038154, C5167_038379, C5167_039712, C5167_039277, C5167_040747, C5167_040410, C5167_017006, C5167_017173, C5167_017575, C5167_019122, C5167_013894, C5167_014223, C5167_006083, C5167_006500, C5167_024185, C5167_008254, C5167_008857, C5167_008855, C5167_009339, C5167_011294, C5167_011024, C5167_010714, C5167_010715, C5167_033618, C5167_035207, C5167_035321, C5167_048203, C5167_003583, C5167_001631, C5167_003045, C5167_042993, C5167_043739, C5167_045111, C5167_046761
Mixed, incl. Succinate dehydrogenase activity, and succinate-CoA ligase activity: C5167_038154, C5167_038379, C5167_040747, C5167_017173, C5167_017575, C5167_006083, C5167_006500, C5167_024185, C5167_008254, C5167_008857, C5167_008855, C5167_010714, C5167_010715, C5167_033618, C5167_035321, C5167_048203, C5167_001631
Succinate dehydrogenase activity, and succinate-CoA ligase activity: C5167_038154, C5167_038379, C5167_040747, C5167_017173, C5167_006083, C5167_008254, C5167_008855, C5167_010714, C5167_010715, C5167_033618, C5167_035321
Succinate dehydrogenase activity: C5167_038154, C5167_006083, C5167_008254, C5167_010714, C5167_010715
Isocitrate metabolic process, and Aconitase A, swivel domain: C5167_039712, C5167_039277, C5167_017006, C5167_019122, C5167_013894, C5167_009339, C5167_011294, C5167_035207, C5167_003045, C5167_042993, C5167_043739, C5167_046761
Isocitrate dehydrogenase NAD-dependent, and Aconitase A, swivel domain: C5167_017006, C5167_019122, C5167_013894, C5167_011294, C5167_003045, C5167_046761
Isocitrate lyase family, and Malate synthase: C5167_017489, C5167_005915, C5167_023177, C5167_025242, C5167_045755
Malate metabolic process, and Phosphoenolpyruvate carboxykinase activity: C5167_036375, C5167_039961, C5167_041330, C5167_041316, C5167_041102, C5167_017574, C5167_017592, C5167_017839, C5167_017088, C5167_017404, C5167_017838, C5167_018197, C5167_018630, C5167_018747, C5167_019668, C5167_019806, C5167_021377, C5167_020617, C5167_021127, C5167_013227, C5167_014225, C5167_015652, C5167_004783, C5167_005656, C5167_023407, C5167_031401, C5167_032165, C5167_032138, C5167_032272, C5167_033763, C5167_048459, C5167_049764, C5167_049897, C5167_049861, C5167_049747, C5167_051057, C5167_042299, C5167_042824, C5167_042747, C5167_044325, C5167_045488, C5167_045853
L-malate dehydrogenase activity, and Phosphoenolpyruvate carboxykinase activity: C5167_036375, C5167_039961, C5167_041330, C5167_041316, C5167_017574, C5167_017592, C5167_017839, C5167_017088, C5167_017838, C5167_018197, C5167_018747, C5167_019668, C5167_021377, C5167_020617, C5167_021127, C5167_013227, C5167_014225, C5167_015652, C5167_005656, C5167_023407, C5167_031401, C5167_032165, C5167_032138, C5167_032272, C5167_049764, C5167_049897, C5167_049747, C5167_051057, C5167_042299, C5167_042824, C5167_042747
Phosphoenolpyruvate carboxykinase activity, and L-malate dehydrogenase activity: C5167_036375, C5167_039961, C5167_041330, C5167_041316, C5167_017574, C5167_017088, C5167_018197, C5167_018747, C5167_019668, C5167_021377, C5167_020617, C5167_021127, C5167_013227, C5167_014225, C5167_005656, C5167_023407, C5167_032165, C5167_032138, C5167_032272, C5167_049764, C5167_049897, C5167_049747, C5167_051057, C5167_042299, C5167_042824, C5167_042747
L-malate dehydrogenase activity, and Phosphoenolpyruvate carboxylase, His active site: C5167_036375, C5167_017574, C5167_017088, C5167_018747, C5167_019668, C5167_020617, C5167_021127, C5167_013227, C5167_023407, C5167_032138, C5167_032272, C5167_049764, C5167_049897, C5167_049747, C5167_051057, C5167_042299, C5167_042824, C5167_042747
Citrate synthase, and L-aspartate oxidase: C5167_017088, C5167_013227, C5167_023407, C5167_042299, C5167_042747
Phosphoenolpyruvate carboxylase, His active site, and Aspartate/other aminotransferase: C5167_036375, C5167_018747, C5167_019668, C5167_021127, C5167_049747, C5167_051057
Phosphoenolpyruvate carboxykinase activity: C5167_041330, C5167_018197, C5167_014225, C5167_005656, C5167_032165
Malic enzyme, conserved site, and Lactate dehydrogenase activity: C5167_041102, C5167_017404, C5167_018630, C5167_019806, C5167_004783, C5167_033763, C5167_048459, C5167_049861, C5167_044325, C5167_045488, C5167_045853
Malic enzyme, conserved site: C5167_041102, C5167_018630, C5167_019806, C5167_004783, C5167_048459, C5167_044325
acetyl-CoA carboxylase complex, and Acetate metabolic process: C5167_017697, C5167_017077, C5167_004810, C5167_005824, C5167_022194, C5167_022724, C5167_009433, C5167_031458, C5167_048480, C5167_003609, C5167_045953, C5167_047105
acetyl-CoA carboxylase complex: C5167_004810, C5167_005824, C5167_022724, C5167_048480, C5167_003609, C5167_047105
